MapMan bin: Chromatin organisation > post-translational histone modification > histone acetylation > NuA4 histone acetyltransferase complex > Piccolo module > component EAF6
Species: Manihot esculenta
Database: MapMan bin assignment (MapMan store resource 540)
Identifier: 12.3.2.1.1.2
Parent bin: Chromatin organisation > post-translational histone modification > histone acetylation > NuA4 histone acetyltransferase complex > Piccolo module

Genes assigned to this bin (3):
- LOC110610697 (chromatin modification-related protein MEAF6)
- LOC110627923 (chromatin modification-related protein eaf6)
- LOC110629966 (chromatin modification-related protein MEAF6)
